(+)-secoisolariciresinol diglucoside biosynthesis

Organism: Rosa chinensis
Source: RchinensisCyc enzyme list, placed on PMN pathways by enzyme name (computationally predicted pathway/genome database)

Steps:
1. UDP-α-D-glucose + (+)-secoisolariciresinol => (+)-secoisolariciresinol monoglucoside + UDP + H+ (EC 2.4.1.-; RXN-15442)
   enzyme: (+)-secoisolariciresinol glucosyltransferase, encoded by RcHm_v2.0_Chr6g0248321, RcHm_v2.0_Chr6g0248391, RcHm_v2.0_Chr6g0248401, RcHm_v2.0_Chr6g0248411, RcHm_v2.0_Chr6g0248421, RcHm_v2.0_Chr6g0282101, RcHm_v2.0_Chr6g0282111
2. UDP-α-D-glucose + (+)-secoisolariciresinol monoglucoside => (+)-secoisolariciresinol diglucoside + UDP + H+ (EC 2.4.1.-; RXN-15443)
   enzyme: (+)-secoisolariciresinol monoglucoside glucosyltransferase, encoded by RcHm_v2.0_Chr6g0248321, RcHm_v2.0_Chr6g0248391, RcHm_v2.0_Chr6g0248401, RcHm_v2.0_Chr6g0248411, RcHm_v2.0_Chr6g0248421, RcHm_v2.0_Chr6g0282101, RcHm_v2.0_Chr6g0282111

Genes (7): RcHm_v2.0_Chr6g0248321, RcHm_v2.0_Chr6g0248391, RcHm_v2.0_Chr6g0248401, RcHm_v2.0_Chr6g0248411, RcHm_v2.0_Chr6g0248421, RcHm_v2.0_Chr6g0282101, RcHm_v2.0_Chr6g0282111

Identifier: PWY-7487
Pathway class: Glycosylation; Lignan Biosynthesis
Linked pathways: (+)-secoisolariciresinol -> matairesinol biosynthesis
Expected taxonomic range: Magnoliopsida
Expected taxonomic range: Magnoliopsida
References: PMID 19779640, 20003621, 22568875, 17870138, 18248594, 1956133, 21443631, 16415215, 24429845, 12162547, 15949826, 20514607, 24678929

Summary (from the reference record of this pathway):
Secoisolariciresinol diglucoside is an lignan glucoside mainly found in flax (Linum usutatissimum) or more specifically in flax seeds [PMID 19779640]. This lignan diglucoside is associated with numerous health benefits for humans due to its influence on hormone balance, antioxidant activity and effects on the activity of certain enzymes involved in lipid and glucose metabolism [PMID 20003621]. It is also a precursor to diversified lignans, e.g. the phytoestrogen enterolactol [PMID 24429845]. Glucosylation represents one of the key modifications in the biosynthesis of secondary metabolites and is often catalyzed by UDP-glucose dependent glucosyltransferases (UGT's) [PMID 21443631] which belong to the family 1 of the superfamily of glycosyltransferases [PMID 16415215]. The genome of flax appears to host about 137 UGT's [PMID 22568875] but only comparably few have been characterized and their molecular function confirmed (see podophyllotoxin glucosides metabolism, [PMID 17870138]; sesaminol glucoside biosynthesis, [PMID 18248594, 19561332]). The (+)-secoisolariciresinol diglucoside differs from other lignan di-, and triglucosides, for instance (+)-sesaminol 2-O-β-D-gentiobioside and (+)-sesaminol 2-O-β-D-gentiotrioside (see sesaminol glucoside biosynthesis) in structure and biosynthetic genesis. Whereas the sesaminol di- and triglucoside originate from (+)-pinoresinol (see matairesinol biosynthesis) via (+)-sesamin (see sesamin biosynthesis), (+)-secoisolariciresinol diglucoside stems from the (-) enatiomer, i.e. (-)-pinoresinol of the matairesinol biosynthesis pathway. Lignans show a high diversity, their biosynthesis is often enantiomer-specific [PMID 15949826, 20514607] and even differ between the various organs of a plant [PMID 12162547]. The formation of (+)-secoisolariciresinol diglucoside is realized by the consecutive glucosylation via (+)-secoisolariciresinol monoglucoside which is catalyzed in flax by the (+)-secoisolariciresinol glucosyltransferase [PMID 24678929].
